One subsystem of EMBL GEMs Nonlabens marinus S1 08, a genome-scale metabolic model of Nonlabens marinus S1 08: 20 reactions and 24 genes.
The model file names no subsystems; reactions are grouped by the subsystem or pathway that their identifiers have in BiGG, VMH, KEGG or MetaCyc, so a group may be only a fragment of its pathway.

reaction | equation | compartment | EC | gene rule | PMID
Alcohol dehydrogenase (ethanol, NADP) | Ethanol + NADP+ ⇌ Acetaldehyde + H+ + NADPH | cytosol | 1.1.1.1, 1.1.1.184, 1.1.1.2 | WP_041496190.1 or WP_041496847.1 | -
Enolase | D-Glycerate 2-phosphate ⇌ H2O + Phosphoenolpyruvate | cytosol | 4.2.1.11 | WP_041494953.1 | -
Pyruvate kinase | ADP + H+ + Phosphoenolpyruvate → ATP + Pyruvate | cytosol | 2.7.1.40 | WP_041495307.1 or WP_041495310.1 | -
Pyruvate dehydrogenase | CoA + NAD+ + Pyruvate → Acetyl-CoA + CO2 + NADH | cytosol | 2.3.1.12 | WP_041495222.1 and WP_041496062.1 and WP_041496063.1 and WP_041497277.1 | -
Glucose 6 phosphate isomerase | Beta D glucose 6 phosphate ⇌ D-Fructose 6-phosphate | cytosol | 5.3.1.9 | - | -
Phosphofructokinase | ATP + D-Fructose 6-phosphate → ADP + D-Fructose 1,6-bisphosphate + H+ | cytosol | 2.7.1.11 | WP_041496667.1 | -
Fructose-bisphosphate aldolase | D-Fructose 1,6-bisphosphate ⇌ Dihydroxyacetone phosphate + Glyceraldehyde 3-phosphate | cytosol | 4.1.2.13 | WP_041495937.1 | -
Triose-phosphate isomerase | Dihydroxyacetone phosphate ⇌ Glyceraldehyde 3-phosphate | cytosol | 5.3.1.1 | WP_041495548.1 or WP_041496250.1 | -
Glyceraldehyde-3-phosphate dehydrogenase | Glyceraldehyde 3-phosphate + NAD+ + Phosphate ⇌ 3-Phospho-D-glyceroyl phosphate + H+ + NADH | cytosol | 1.2.1.59 | WP_041495025.1 or WP_041496520.1 or WP_041496668.1 | -
Glyceraldehyde-3-phosphate dehydrogenase (NAD(P)+) (phosphorylating) | 3-Phospho-D-glyceroyl phosphate + H+ + NADPH → Glyceraldehyde 3-phosphate + NADP+ + Phosphate | cytosol | 1.2.1.59 | WP_041495025.1 | -
Phosphoglycerate kinase | 3-Phospho-D-glycerate + ATP ⇌ 3-Phospho-D-glyceroyl phosphate + ADP | cytosol | 2.7.2.3 | WP_041495548.1 | -
Fructose-bisphosphatase | D-Fructose 1,6-bisphosphate + H2O → D-Fructose 6-phosphate + Phosphate | cytosol | 3.1.3.11 | WP_041495187.1 | -
Glucose-6-phosphate isomerase | D-Glucose 6-phosphate ⇌ D-Fructose 6-phosphate | cytosol | 5.3.1.9 | WP_041495282.1 | -
Glycine-cleavage complex | NAD+ + Dihydrolipolprotein → H+ + NADH + Lipoylprotein | cytosol | 1.8.1.4 | WP_041497277.1 | -
Hexokinase (D-glucose:ATP) | ATP + D-Glucose → ADP + D-Glucose 6-phosphate + H+ | cytosol | 2.7.1.2 | - | -
PEPCK re | GTP + Oxaloacetate → CO2 + GDP + Phosphoenolpyruvate | cytosol | 4.1.1.32 | WP_041495806.1 | -
Phosphoglycerate mutase | D-Glycerate 2-phosphate ⇌ 3-Phospho-D-glycerate | cytosol | 5.4.2.12 | WP_041497176.1 or WP_041497211.1 or WP_041497534.1 | -
Glycogen phosphorylase | Glycogen + Phosphate → D-Glucose 1-phosphate | cytosol | - | - | -
Glucose-1-phosphate adenylyltransferase | ATP + D-Glucose 1-phosphate + H+ → ADPglucose + Diphosphate | cytosol | 2.7.7.27 | - | -
Glycogen synthase (ADPGlc) | ADPglucose → ADP + Glycogen + H+ | cytosol | 2.4.1.21 | WP_041495436.1 or WP_041497035.1 | -

Subsystem: Glycolysis / Gluconeogenesis